A KEGG organism pathway
Organism: Thauera chlorobenzoica (Prokaryotes > Bacteria > Betaproteobacteria > Thauera)
The steps and any description are KEGG's general ones. This genome's genes are matched to them by orthology.

## Interactions and regulation (reference wiring, genes placed by orthology)
Key: -> activation, -| inhibition, => induced expression, =| repressed expression, --- binding, -+- dissociation, ..> indirect effect, -/- lost interaction, ... state change.
Tchl_2793 [iscS]/Tchl_2794 [iscS] -> Tchl_3256 [TST]/Tchl_2272 [TST]
Tchl_2793 [iscS]/Tchl_2794 [iscS] -> Tchl_1942 [tusA]
Tchl_2330 [moaD] --- Tchl_3312 [moeB]
Tchl_2330 [moaD] -> Tchl_2331 [MOCS2B]
Tchl_2793 [iscS]/Tchl_2794 [iscS] -> Tchl_3312 [moeB]

## Genes
Tchl_2793: Cysteine desulfurase IscS [K04487; EC 2.8.1.7]
Tchl_2794: Cysteine desulfurase [K04487; EC 2.8.1.7]
Tchl_3256: Thiosulfate sulfurtransferase, rhodanese [K01011; EC 2.8.1.1, 2.8.1.2]
Tchl_2272: rhodanese [K01011; EC 2.8.1.1, 2.8.1.2]
Tchl_1942: Molybdopterin biosynthesis protein MoeB [K04085; EC 2.8.1.-]
Tchl_3284: tRNA-specific 2-thiouridylase MnmA [K00566; EC 2.8.1.13]
Tchl_2331: Molybdenum cofactor biosynthesis protein MoaE [K03635; EC 2.8.1.12]
Tchl_2369: Molybdenum cofactor biosynthesis protein MoaA [K03639; EC 4.1.99.22]
Tchl_2330: Molybdenum cofactor biosynthesis protein MoaD [K03636]
Tchl_3312: Sulfur carrier protein adenylyltransferase ThiF [K21029; EC 2.7.7.80]
Tchl_1940: Molybdenum cofactor biosynthesis protein MoaC [K03637; EC 4.6.1.17]
Tchl_3301: Molybdopterin biosynthesis molybdochelatase MogA [K03831; EC 2.7.7.75]
Tchl_1139: Sulfur carrier protein ThiS [K03154]

Name of this pathway: Sulfur relay system - Thauera chlorobenzoica
KEGG pathway tcl04122
Class: Genetic Information Processing > Folding, sorting and degradation
